A KEGG organism pathway
Organism: Halothiobacillus neapolitanus (Prokaryotes > Bacteria > other Gammaproteobacteria > Halothiobacillus)
Genes are placed on KEGG's reference pathway by orthology. The organism may not use every step.

Reactions
- di-trans,poly-cis-Undecaprenyl diphosphate => di-trans,poly-cis-Undecaprenyl phosphate. di-trans,poly-cis-Undecaprenyl diphosphate + H2O <=> di-trans,poly-cis-Undecaprenyl phosphate + Orthophosphate (R05627, EC 3.6.1.27). Catalysed by undecaprenyl-diphosphatase: Hneap_1864; undecaprenyl-diphosphatase: Hneap_0139.
- UDP-D-glucose + 1,2-Diacyl-sn-glycerol => alpha-Glc-DAG. UDP-D-glucose + 1,2-Diacyl-sn-glycerol <=> UDP + alpha-Glc-DAG (R12902, EC 2.4.1.337). Catalysed by 1,2-diacylglycerol 3-alpha-glucosyltransferase: Hneap_1926.

Name of this pathway: Teichoic acid biosynthesis - Halothiobacillus neapolitanus
KEGG pathway hna00552
Class: Metabolism > Glycan biosynthesis and metabolism
